# DDR2
Organism: Pan troglodytes

Ligands in cell-cell communication lists:
COL11A1: listed by ConnectomeDB2025; inferred from the human pair; PMID 36233024
COL11A2: listed by ConnectomeDB2025; inferred from the human pair; PMID 36233024
COL1A1: listed by ConnectomeDB2025; inferred from the human pair; PMID 12611880, 9659899, 9659900
COL1A2: listed by ConnectomeDB2025; inferred from the human pair; PMID 9659899, 9659900
COL2A1: listed by ConnectomeDB2025; inferred from the human pair; PMID 15544808, 17703188, 9659900
COL3A1: listed by ConnectomeDB2025; inferred from the human pair; PMID 9659900
COL4A1: listed by ConnectomeDB2025; inferred from the human pair; PMID 9659900
COL4A2: listed by ConnectomeDB2025; inferred from the human pair; PMID 9659900
COL4A3: listed by ConnectomeDB2025; inferred from the human pair; PMID 9659900
COL4A4: listed by ConnectomeDB2025; inferred from the human pair; PMID 9659900
COL4A5: listed by ConnectomeDB2025; inferred from the human pair; PMID 9659900
COL4A6: listed by ConnectomeDB2025; inferred from the human pair; PMID 9659900
COL5A1: listed by ConnectomeDB2025; inferred from the human pair; PMID 9659900
COL5A2: listed by ConnectomeDB2025; inferred from the human pair; PMID 9659900
COL5A3: listed by ConnectomeDB2025; inferred from the human pair; PMID 9659900